Cc07_g15790 targets
Coffea canephora, PlantRegMap

Method: promoter scan with the factor's binding motif, no further support

Genes with the motif in their promoter (219):
Cc07_g00670, Cc08_g16060, Cc03_g11680, Cc00_g18160, Cc06_g12140, Cc03_g02910, Cc09_g00700, Cc07_g21270, Cc06_g08650, Cc09_g01020, Cc10_g16340, Cc05_g14540, Cc00_g26530, Cc06_g01200, Cc02_g06920, Cc00_g05330, Cc11_g17140, Cc00_g17770, Cc04_g05000, Cc02_g34940, Cc08_g05930, Cc05_g10640, Cc02_g39560, Cc05_g09490, Cc01_g16970,
Cc06_g19910, Cc01_g16890, Cc08_g14030, Cc00_g00580, Cc07_g06670, Cc02_g27290, Cc03_g14450, Cc03_g16050, Cc06_g09510, Cc02_g11750, Cc07_g07910, Cc02_g23620, Cc09_g06280, Cc00_g33790, Cc02_g27270, Cc06_g00460, Cc01_g06410, Cc09_g00090, Cc07_g06620, Cc03_g15070, Cc01_g03750, Cc10_g16110, Cc11_g14820, Cc04_g00640, Cc07_g18870,
Cc09_g01470, Cc00_g12370, Cc07_g18270, Cc08_g05350, Cc07_g01790, Cc00_g03650, Cc04_g06770, Cc00_g00400, Cc04_g02930, Cc04_g14000, Cc05_g10050, Cc02_g13200, Cc02_g22570, Cc05_g13150, Cc02_g38460, Cc01_g13430, Cc01_g00580, Cc02_g02530, Cc03_g16150, Cc02_g01790, Cc11_g16130, Cc03_g06140, Cc09_g10400, Cc02_g04740, Cc05_g01360,
Cc06_g18920, Cc06_g03910, Cc07_g17000, Cc07_g05880, Cc07_g00400, Cc02_g10560, Cc02_g34510, Cc05_g04350, Cc00_g00110, Cc01_g01640, Cc00_g04840, Cc01_g16480, Cc00_g09650, Cc00_g12580, Cc02_g29620, Cc05_g02950, Cc09_g02330, Cc03_g10450, Cc08_g04210, Cc02_g22890, Cc06_g03720, Cc01_g08920, Cc09_g09370, Cc03_g07440, Cc08_g10800,
Cc08_g12530, Cc04_g14780, Cc06_g15640, Cc03_g05930, Cc06_g10190, Cc00_g20740, Cc04_g06290, Cc01_g05110, Cc07_g13800, Cc07_g09450, Cc00_g16110, Cc00_g25060, Cc02_g36670, Cc02_g12370, Cc07_g04730, Cc00_g18720, Cc07_g01980, Cc08_g01100, Cc00_g05750, Cc11_g13640, Cc02_g21060, Cc06_g04810, Cc05_g01590, Cc04_g04900, Cc03_g01430,
Cc06_g20400, Cc11_g08320, Cc05_g01580, Cc03_g00700, Cc08_g01700, Cc05_g08900, Cc07_g20260, Cc02_g09010, Cc07_g02710, Cc11_g15570, Cc05_g11400, Cc02_g37800, Cc02_g07090, Cc11_g10490, Cc06_g22170, Cc08_g14370, Cc00_g07040, Cc05_g15050, Cc05_g06380, Cc10_g10270, Cc04_g05180, Cc02_g27250, Cc05_g09570, Cc08_g15450, Cc10_g02770,
Cc07_g10190, Cc01_g16310, Cc02_g05950, Cc02_g07280, Cc03_g11090, Cc02_g16160, Cc03_g06170, Cc11_g04620, Cc07_g12150, Cc01_g17050, Cc06_g08410, Cc03_g12860, Cc08_g05550, Cc08_g02880, Cc07_g11260, Cc01_g05810, Cc00_g05960, Cc06_g11690, Cc02_g05220, Cc00_g16220, Cc01_g12030, Cc01_g15800, Cc08_g11370, Cc09_g09060, Cc08_g14420,
Cc01_g03760, Cc01_g05320, Cc06_g21590, Cc00_g33630, Cc06_g03160, Cc00_g00220, Cc07_g07330, Cc01_g19200, Cc01_g14050, Cc06_g03930, Cc09_g02770, Cc08_g12920, Cc00_g33780, Cc07_g08310, Cc04_g04740, Cc07_g20470, Cc01_g09940, Cc06_g06980, Cc00_g06110, Cc01_g15430, Cc00_g08920, Cc09_g01340, Cc06_g04840, Cc04_g14790, Cc11_g03060,
Cc07_g13290, Cc02_g04320, Cc05_g08020, Cc01_g04920, Cc08_g00760, Cc06_g07980, Cc08_g00280, Cc04_g14140, Cc01_g08450, Cc10_g12240, Cc02_g23290, Cc02_g13010, Cc10_g03560, Cc07_g05590, Cc07_g13340, Cc10_g09360, Cc05_g14950, Cc00_g08460, Cc08_g04680
